hsa-miR-338
Organism: Homo sapiens
Evidence: text mining, prediction, high-throughput screens or automatic expansion of pathway diagrams; not curated as such by hand
Identifier: MIMAT0000763

Text-mined or predicted regulation:
- Transcription factors without a cited paper, each regulates transcription of hsa-miR-338: ESR1 [ENCODE]